L-histidine biosynthesis in Crenobacter intestini

Class: Amino-acid biosynthesis. Proteins placed by automatic annotation (unreviewed entries).

Sub-pathway: L-histidine from 5-phospho-alpha-D-ribose 1-diphosphate
Step 1 of 9: ATP phosphoribosyltransferase (EC 2.4.2.17). Genes: hisG (E5K04_11695, A0A4T0UQV5)
  1-(5-phospho-beta-D-ribosyl)-ATP + diphosphate = 5-phospho-alpha-D-ribose 1-diphosphate + ATP [RHEA:18473]
Step 2 of 9: phosphoribosyl-ATP diphosphatase (EC 3.6.1.31). Genes: hisE (E5K04_11735, A0A4T0URN8)
  1-(5-phospho-beta-D-ribosyl)-ATP + H2O = 1-(5-phospho-beta-D-ribosyl)-5'-AMP + diphosphate + H(+) [RHEA:22828]
Step 3 of 9: phosphoribosyl-AMP cyclohydrolase (EC 3.5.4.19); phosphoribosyl-ATP diphosphatase (EC 3.6.1.31). Genes: hisI (E5K04_11730, A0A4T0UQY4)
  1-(5-phospho-beta-D-ribosyl)-5'-AMP + H2O = 1-(5-phospho-beta-D-ribosyl)-5-[(5-phospho-beta-D-ribosylamino)methylideneamino]imidazole-4-carboxamide [RHEA:20049]
  1-(5-phospho-beta-D-ribosyl)-ATP + H2O = 1-(5-phospho-beta-D-ribosyl)-5'-AMP + diphosphate + H(+) [RHEA:22828]
Step 4 of 9: 1-(5-phosphoribosyl)-5-[(5-phosphoribosylamino)methylideneamino]imidazole-4-carboxamide isomerase (EC 5.3.1.16). Genes: hisA (E5K04_11720, A0A4T0UR34)
  1-(5-phospho-beta-D-ribosyl)-5-[(5-phospho-beta-D-ribosylamino)methylideneamino]imidazole-4-carboxamide = 5-[(5-phospho-1-deoxy-D-ribulos-1-ylimino)methylamino]-1-(5-phospho-beta-D-ribosyl)imidazole-4-carboxamide [RHEA:15469]
Step 5 of 9: imidazole glycerol-phosphate synthase (EC 4.3.2.10). Genes: hisF (E5K04_11725, A0A4T0URZ9)
  5-[(5-phospho-1-deoxy-D-ribulos-1-ylimino)methylamino]-1-(5-phospho-beta-D-ribosyl)imidazole-4-carboxamide + L-glutamine = D-erythro-1-(imidazol-4-yl)glycerol 3-phosphate + 5-amino-1-(5-phospho-beta-D-ribosyl)imidazole-4-carboxamide + L-glutamate + H(+) [RHEA:24793]
Step 5 of 9: imidazole glycerol-phosphate synthase (EC 4.3.2.10); glutaminase (EC 3.5.1.2). Genes: hisH (E5K04_11715, A0A4V4N7M9)
  5-[(5-phospho-1-deoxy-D-ribulos-1-ylimino)methylamino]-1-(5-phospho-beta-D-ribosyl)imidazole-4-carboxamide + L-glutamine = D-erythro-1-(imidazol-4-yl)glycerol 3-phosphate + 5-amino-1-(5-phospho-beta-D-ribosyl)imidazole-4-carboxamide + L-glutamate + H(+) [RHEA:24793]
  L-glutamine + H2O = L-glutamate + NH4(+) [RHEA:15889]
Step 6 of 9: imidazoleglycerol-phosphate dehydratase (EC 4.2.1.19). Genes: hisB (E5K04_11710, A0A4T0UQX9)
  D-erythro-1-(imidazol-4-yl)glycerol 3-phosphate = 3-(imidazol-4-yl)-2-oxopropyl phosphate + H2O [RHEA:11040]
Step 7 of 9: histidinol-phosphate transaminase (EC 2.6.1.9). Genes: hisC (E5K04_11705, A0A4T0URJ4), hisC (E5K04_00235, A0A4T0V567)
  L-histidinol phosphate + 2-oxoglutarate = 3-(imidazol-4-yl)-2-oxopropyl phosphate + L-glutamate [RHEA:23744]
Step 9 of 9: histidinol dehydrogenase (EC 1.1.1.23). Genes: hisD (E5K04_11700, A0A4T0UQW8)
  L-histidinol + 2 NAD(+) + H2O = L-histidine + 2 NADH + 3 H(+) [RHEA:20641]

Not placed at a step:
Other members. Genes: hisZ (E5K04_09140, A0A4V6TSW4)
